Pentose and glucuronate interconversion in Neorhizobium galegae bv. orientalis str. HAMBI 540

Class: Carbohydrate metabolism. Proteins placed by automatic annotation (unreviewed entries).

Member: mannonate dehydratase (EC 4.2.1.8). Genes: uxuA (RG540_CH05420, A0A068SKR7), uxuA (RG540_PA04150, A0A068SY18), RG540_PA16030 (A0A068T2J3)
  D-mannonate = 2-dehydro-3-deoxy-D-gluconate + H2O [RHEA:20097]
